Glycolysis in Wolinella succinogenes DSM 1740

Genome GCF_000196135.1 (Campylobacterota); 8 of 18 orthologous groups present.

- Pgi, Glucose-6-phosphate isomerase (COG0166; EC 5.3.1.9): WS_RS04940 (WP_011138921.1, 420 aa)
- PfkA, 6-phosphofructokinase, ATP- or PPi-dependent (COG0205; EC 2.7.1.11;EC 2.7.1.90): WS_RS04945 (WP_011138922.1, 319 aa)
- Fba, Fructose bisphosphate aldolase, class II (COG0191; EC 4.1.2.13): WS_RS06130 (WP_011139145.1, 307 aa)
- TpiA, Triosephosphate isomerase (COG0149; EC 5.3.1.1): WS_RS02090 (WP_011138368.1, 232 aa)
- GapA, Glyceraldehyde-3-phosphate dehydrogenase (COG0057; EC 1.2.1.12): WS_RS01720 (WP_011138295.1, 333 aa), WS_RS04935 (WP_011138920.1, 330 aa)
- Pgk, 3-phosphoglycerate kinase (COG0126; EC 2.7.2.3): WS_RS04955 (WP_011138924.1, 401 aa)
- GpmI, Phosphoglycerate mutase, BPG-independent (COG0696; EC 5.4.2.12): WS_RS09605 (WP_011139821.1, 492 aa)
- Eno, Enolase (COG0148; EC 4.2.1.11): WS_RS07105 (WP_011139330.1, 422 aa)
Not found in this genome: Glk (COG0837), Hxk (COG5026), OxdD (COG2140), RbsK (COG0524), Pfk2 (COG4809), Fba1 (COG3588), FbaB (COG1830), GpmA (COG0588), ApgM (COG3635), PykF (COG0469)
